Organism: Adlercreutzia hattorii. Proteins placed by automatic annotation (unreviewed entries).

Sub-pathway: IMP from hypoxanthine
Step 1 of 1: hypoxanthine phosphoribosyltransferase (EC 2.4.2.8). Genes: ADCFC_06020 (A0A6F8SJY5)
  GMP + diphosphate = guanine + 5-phospho-alpha-D-ribose 1-diphosphate [RHEA:25424]
  IMP + diphosphate = hypoxanthine + 5-phospho-alpha-D-ribose 1-diphosphate [RHEA:17973]

Pathway: IMP biosynthesis via salvage pathway (purine metabolism) in Adlercreutzia hattorii.
